Oxidative phosphorylation in Paenibacillus albus

Class: Energy metabolism. Proteins placed by automatic annotation (unreviewed entries).

Member: cytochrome-c oxidase (EC 7.1.1.9). Genes: ctaD (EJC50_08845, A0A3Q8X465)
  4 Fe(II)-[cytochrome c] + O2 + 8 H(+)(in) = 4 Fe(III)-[cytochrome c] + 2 H2O + 4 H(+)(out) [RHEA:11436]
